Methionine biosynthesis in Pasteurella multocida sub multocida Pm70

Genome GCF_000006825.1 (Gammaproteobacteria); 6 of 10 orthologous groups present.

- ThrA, Homoserine dehydrogenase (COG0460; EC 1.1.1.3): PM_RS00580 (WP_010906491.1, 815 aa)
- MetC, Cystathionine gamma-synthase (COG0626; EC 2.5.1.48): PM_RS04100 (WP_010906856.1, 398 aa), PM_RS05175 (WP_005722999.1, 369 aa)
- MET2, Homoserine O-acetyltransferase (COG2021; EC 2.3.1.31): PM_RS04460 (WP_010906895.1, 360 aa)
- MET17, O-acetylhomoserine sulfhydrylase (COG2873; EC 2.5.1.49): PM_RS03815 (WP_010906827.1, 422 aa)
- MetE, Methionine synthase II (cobalamin-independent) (COG0620; EC 2.1.1.14): PM_RS02165 (WP_010906634.1, 757 aa)
- MetK, S-adenosylmethionine synthetase (COG0192; EC 2.5.1.6): PM_RS05350 (WP_005751763.1, 384 aa)
Not found in this genome: MetA (COG1897), MetH1 (COG0646), MetH2 (COG1410), MetK2 (COG1812)
